A KEGG organism pathway
Organism: Pasteurellaceae bacterium NI1060 (Prokaryotes > Bacteria > other Gammaproteobacteria > unclassified Pasteurellaceae)
Derived from the reference map by orthology, which does not show that the pathway is active here.
Only part of this genome's gene assignments is listed here.

## Reaction sequence 1
1) Carbamoyl phosphate + L-Ornithine => L-Citrulline. Carbamoyl phosphate + L-Ornithine <=> Orthophosphate + L-Citrulline (R01398, EC 2.1.3.3). Catalysed by ornithine carbamoyltransferase: AC062_1759.
2) L-Citrulline + L-Aspartate => N-(L-Arginino)succinate. ATP + L-Citrulline + L-Aspartate <=> AMP + Diphosphate + N-(L-Arginino)succinate (R01954, EC 6.3.4.5). Catalysed by argininosuccinate synthase: AC062_1785.
3) N-(L-Arginino)succinate => L-Arginine + Fumarate. N-(L-Arginino)succinate <=> Fumarate + L-Arginine (R01086, EC 4.3.2.1). Catalysed by argininosuccinate lyase: AC062_1702.

## Further reactions
* Ammonia => L-Glutamine. ATP + L-Glutamate + Ammonia <=> ADP + Orthophosphate + L-Glutamine (R00253, EC 6.3.1.2). Catalysed by glutamine synthetase: AC062_1734.
* L-Glutamate <=> Ammonia. L-Glutamate + NADP+ + H2O <=> 2-Oxoglutarate + Ammonia + NADPH + H+ (R00248, EC 1.4.1.4). Catalysed by glutamate dehydrogenase (NADP+): AC062_0638.
* Urea => Ammonia + HCO3-. Urea + 2 H2O <=> HCO3- + 2 Ammonia (R13420, EC 3.5.1.5). Catalysed by urease subunit alpha: AC062_2143; urease subunit beta: AC062_2144; urease subunit gamma: AC062_2145.
* 2-Oxoglutarate => L-Glutamate. L-Alanine + 2-Oxoglutarate <=> Pyruvate + L-Glutamate (R00258, EC 2.6.1.2). Catalysed by alanine-synthesizing transaminase: AC062_1731.
* 2-Oxoglutarate => L-Glutamate. L-Aspartate + 2-Oxoglutarate <=> Oxaloacetate + L-Glutamate (R00355, EC 2.6.1.1). Catalysed by aspartate aminotransferase: AC062_2147.

Name of this pathway: Arginine biosynthesis - Pasteurellaceae bacterium NI1060
KEGG pathway pban00220
Class: Metabolism > Amino acid metabolism

## Modules complete in this genome
* Arginine biosynthesis, ornithine => arginine (M00844)
